Monobactam biosynthesis - Shewanella benthica
KEGG pathway sbk00261
Organism: Shewanella benthica (Prokaryotes > Bacteria > other Gammaproteobacteria > Shewanella)
Derived from the reference map by orthology, which does not show that the pathway is active here.
Class: Metabolism > Biosynthesis of other secondary metabolites

Reactions
- L-Aspartate => 4-Phospho-L-aspartate. ATP + L-Aspartate <=> ADP + 4-Phospho-L-aspartate (R00480, EC 2.7.2.4). Catalysed by aspartate kinase: lysC (SHEWBE_1287); bifunctional aspartokinase / homoserine dehydrogenase 1: thrA (SHEWBE_1666); bifunctional aspartokinase / homoserine dehydrogenase 2: metL (SHEWBE_4430).
- Sulfate => Adenylyl sulfate. ATP + Sulfate <=> Diphosphate + Adenylyl sulfate (R00529, EC 2.7.7.4). Catalysed by sulfate adenylyltransferase subunit 1: cysN (SHEWBE_3488); sulfate adenylyltransferase subunit 2: cysD (SHEWBE_3490).
- Pyruvate + L-Aspartate 4-semialdehyde => (2S,4S)-4-Hydroxy-2,3,4,5-tetrahydrodipicolinate. L-Aspartate 4-semialdehyde + Pyruvate <=> (2S,4S)-4-Hydroxy-2,3,4,5-tetrahydrodipicolinate + H2O (R10147, EC 4.3.3.7). Catalysed by 4-hydroxy-tetrahydrodipicolinate synthase: dapA (SHEWBE_2926).
- (2S,4S)-4-Hydroxy-2,3,4,5-tetrahydrodipicolinate => 2,3,4,5-Tetrahydrodipicolinate. 2,3,4,5-Tetrahydrodipicolinate + NAD+ + H2O <=> (2S,4S)-4-Hydroxy-2,3,4,5-tetrahydrodipicolinate + NADH + H+ (R04198, EC 1.17.1.8). Catalysed by 4-hydroxy-tetrahydrodipicolinate reductase: dapB (SHEWBE_3944).
- (2S,4S)-4-Hydroxy-2,3,4,5-tetrahydrodipicolinate => 2,3,4,5-Tetrahydrodipicolinate. 2,3,4,5-Tetrahydrodipicolinate + NADP+ + H2O <=> (2S,4S)-4-Hydroxy-2,3,4,5-tetrahydrodipicolinate + NADPH + H+ (R04199, EC 1.17.1.8). Catalysed by 4-hydroxy-tetrahydrodipicolinate reductase: dapB.

Other genes on the map
- usg (SHEWBE_2236): putative semialdehyde dehydrogenase [K00133; EC 1.2.1.11]
